Protoporphyrin-IX biosynthesis in Pedobacter paludis

Class: Porphyrin-containing compound metabolism. Proteins placed by automatic annotation (unreviewed entries).

Sub-pathway: 5-aminolevulinate from L-glutamyl-tRNA(Glu)
Step 1 of 2: glutamyl-tRNA reductase (EC 1.2.1.70). Genes: hemA (DF947_21095, A0A317EVE2)
  (S)-4-amino-5-oxopentanoate + tRNA(Glu) + NADP(+) = L-glutamyl-tRNA(Glu) + NADPH + H(+) [RHEA:12344]
Step 2 of 2: glutamate-1-semialdehyde 2,1-aminomutase (EC 5.4.3.8). Genes: hemL (DF947_21115, A0A317ESC6)
  (S)-4-amino-5-oxopentanoate = 5-aminolevulinate [RHEA:14265]

Sub-pathway: coproporphyrinogen-III from 5-aminolevulinate
Step 1 of 4: porphobilinogen synthase (EC 4.2.1.24). Genes: DF947_21110 (A0A317ESC5)
  2 5-aminolevulinate = porphobilinogen + 2 H2O + H(+) [RHEA:24064]
Step 4 of 4: uroporphyrinogen decarboxylase (EC 4.1.1.37). Genes: hemE (DF947_21135, A0A317ETS2)
  uroporphyrinogen III + 4 H(+) = coproporphyrinogen III + 4 CO2 [RHEA:19865]

Sub-pathway: protoporphyrinogen-IX from coproporphyrinogen-III (AdoMet route)
Step 1 of 1: coproporphyrinogen dehydrogenase (EC 1.3.98.3). Genes: hemN (DF947_00610, A0A317F4B6)
  coproporphyrinogen III + 2 S-adenosyl-L-methionine = protoporphyrinogen IX + 2 5'-deoxyadenosine + 2 L-methionine + 2 CO2 [RHEA:15425]

Sub-pathway: protoporphyrin-IX from protoporphyrinogen-IX
Step 1 of 1. Genes: DF947_21155 (A0A317EVS7)
  protoporphyrinogen IX + 3 A = protoporphyrin IX + 3 AH2 [RHEA:62000]
